One subsystem of 2817476.3 (emmamglass/ProbioticsAndWomensHealth), a genome-scale metabolic model of Bacillus sanguinis: 9 reactions and 34 genes.
The model file names no subsystems; reactions are grouped by the subsystem or pathway that their identifiers have in BiGG, VMH, KEGG or MetaCyc, so a group may be only a fragment of its pathway.
Identifiers like btf:YBT020_17775 are KEGG genes, often of other species, which seem to stand in for this genome's matching genes.

1. Acetyl-Coa C-Acyltransferase, Putative / 3-Ketoacyl-Coa Thiolase, Putative, EC 2.3.1.9
   2 Acetyl-CoA <=> Acetoacetyl-CoA + CoA  (cytosol)
   Genes: btf:YBT020_17775 or bwd:CT694_28725 or bwd:CT694_21650

2. Long-Chain-3-Hydroxyacyl-Coa Dehydrogenase, EC 1.1.1.211, 1.1.1.35
   (S)-3-Hydroxybutyryl-CoA + NAD <=> NADH + H+ + Acetoacetyl-CoA  (cytosol)
   Genes: cbw:RR42_s3042 or bwd:CT694_26785

3. primary_alcohol:NAD+ oxidoreductase, EC 1.1.1.1, 1.1.1.71
   1-Alcohol + NAD <=> NADH + H+ + RCHO  (cytosol)
   Genes: bca:BCE_3145 or bcr:BCAH187_A3528 or bmyo:BG05_3771 or btk:BT9727_0165 or reh:H16_B1699 or bcz:BCE33L3221 or bca:BCE_2604 or bcr:BCAH187_C0241 or bcx:BCA_2306 or bpe:BP0777 or ene:ENT_01630 or trb:HB776_18375 or btk:BT9727_4104 or bcef:BcrFT9_02038

4. Aldehyde:NAD+ oxidoreductase, EC 1.2.1.3, 1.2.1.5
   H2O + NAD + RCHO <=> Fatty acid + NADH + 2 H+  (cytosol)
   Genes: sld:T261_0279 or btk:BT9727_1176 or bty:Btoyo_0767 or ban:BA_2831

5. Butanoyl-CoA:oxygen 2-oxidoreductase, EC 1.3.3.6, 1.3.8.1, 1.3.99.-
   FAD + Butyryl-CoA <=> Crotonyl-CoA + FADH2  (cytosol)
   Genes: boz:DBV39_08730 or gli:GLN3_09685 or taf:THA_730 or eat:EAT1b_0815 or bwd:CT694_28710 or btk:BT9727_2128 or btk:BT9727_2327 or ctc:CTC_01387

6. Probable Enoyl-Coa Hydratase/Isomerase, EC 4.2.1.-, 4.2.1.17, 4.2.1.55
   H2O + Crotonyl-CoA <=> (S)-3-Hydroxybutyryl-CoA  (cytosol)
   Genes: bcx:BCA_4630 or dex:HWD60_13890 or bson:S101395_02532

7. Lauroyl-CoA:(acceptor) 2,3-oxidoreductase, EC 1.3.3.6, 1.3.99.-, 1.3.99.13
   (2E)-Dodecenoyl-CoA + FADH2 => Lauroyl-CoA + FAD  (cytosol)
   Genes: boz:DBV39_08730 or btk:BT9727_2128 or btk:BT9727_2327

8. Octanoyl-CoA:oxygen 2-oxidoreductase, EC 1.3.3.6, 1.3.99.-, 1.3.99.13
   (2E)-Octenoyl-CoA + FADH2 => Octanoyl-CoA + FAD  (cytosol)
   Genes: boz:DBV39_08730 or btk:BT9727_2128 or btk:BT9727_2327

9. Decanoyl-CoA:(acceptor) 2,3-oxidoreductase, EC 1.3.3.6, 1.3.99.-, 1.3.99.13
   (2E)-Decenoyl-CoA + FADH2 => Decanoyl-CoA + FAD  (cytosol)
   Genes: boz:DBV39_08730 or btk:BT9727_2128 or btk:BT9727_2327

Genes: btf:YBT020_17775, bwd:CT694_28725, bwd:CT694_21650, bca:BCE_3145, bcr:BCAH187_A3528, bmyo:BG05_3771, btk:BT9727_0165, reh:H16_B1699, bcz:BCE33L3221, bca:BCE_2604, bcr:BCAH187_C0241, bcx:BCA_2306, bpe:BP0777, ene:ENT_01630, trb:HB776_18375, btk:BT9727_4104, bcef:BcrFT9_02038, cbw:RR42_s3042, bwd:CT694_26785, boz:DBV39_08730, gli:GLN3_09685, taf:THA_730, eat:EAT1b_0815, bwd:CT694_28710, btk:BT9727_2128, btk:BT9727_2327, ctc:CTC_01387, sld:T261_0279, btk:BT9727_1176, bty:Btoyo_0767, ban:BA_2831, bcx:BCA_4630, dex:HWD60_13890, bson:S101395_02532

Subsystem: Fatty Acid Degradation